L-proline biosynthesis in Microbacterium paludicola

Class: Amino-acid biosynthesis. Proteins placed by automatic annotation (unreviewed entries).

Sub-pathway: L-glutamate 5-semialdehyde from L-glutamate
Step 1 of 2: glutamate 5-kinase (EC 2.7.2.11). Genes: proB (E4U02_00955, A0A4Y9G1L7)
  L-glutamate + ATP = L-glutamyl 5-phosphate + ADP [RHEA:14877]
Step 2 of 2: glutamate-5-semialdehyde dehydrogenase (EC 1.2.1.41). Genes: proA (E4U02_00960, A0A4Y9G0N7)
  L-glutamate 5-semialdehyde + phosphate + NADP(+) = L-glutamyl 5-phosphate + NADPH + H(+) [RHEA:19541]

Sub-pathway: L-proline from L-glutamate 5-semialdehyde
Step 1 of 1: pyrroline-5-carboxylate reductase (EC 1.5.1.2). Genes: proC (E4U02_12705, A0A4Y9FT05)
  L-proline + NAD(+) = (S)-1-pyrroline-5-carboxylate + NADH + 2 H(+) [RHEA:14105]
  L-proline + NADP(+) = (S)-1-pyrroline-5-carboxylate + NADPH + 2 H(+) [RHEA:14109]
Step 1 of 1: pyrroline-5-carboxylate reductase (EC 1.5.1.2). Genes: proC (E4U02_08750, A0A4Y9FU30)
  L-proline + NADP(+) = (S)-1-pyrroline-5-carboxylate + NADPH + 2 H(+) [RHEA:14109]
  L-proline + NAD(+) = (S)-1-pyrroline-5-carboxylate + NADH + 2 H(+) [RHEA:14105]

Not placed at a step:
Other members. Genes: rocD (E4U02_08455, A0A4Y9FX48)
